A KEGG organism pathway
Organism: Delftia lacustris (Prokaryotes > Bacteria > Betaproteobacteria > Delftia)
Derived from the reference map by orthology, which does not show that the pathway is active here.

## Reaction sequence 1
1. Catechol => cis,cis-Muconate. Catechol + Oxygen <=> cis,cis-Muconate (R00817, EC 1.13.11.1). Catalysed by catechol 1,2-dioxygenase: I6G47_14960.
2. cis,cis-Muconate <=> (S)-5-Oxo-2,5-dihydrofuran-2-acetate (R06989, EC 5.5.1.1). Catalysed by muconate cycloisomerase: I6G47_14945.
3. (S)-5-Oxo-2,5-dihydrofuran-2-acetate <=> 2-Oxo-2,3-dihydrofuran-5-acetate (R06990, EC 5.3.3.4). Catalysed by muconolactone D-isomerase: catC (I6G47_14950).
4. 2-Oxo-2,3-dihydrofuran-5-acetate => 3-Oxoadipate. 2-Oxo-2,3-dihydrofuran-5-acetate + H2O <=> 3-Oxoadipate (R02991, EC 3.1.1.24). Catalysed by 3-oxoadipate enol-lactonase: pcaD (I6G47_14625).

## Further reactions
Cyclohexane-1-carboxylate => trans-4-Hydroxycyclohexanecarboxylate. Cyclohexane-1-carboxylate + 2 Reduced ferredoxin + Oxygen + 2 H+ <=> trans-4-Hydroxycyclohexanecarboxylate + 2 Oxidized ferredoxin + H2O (R13327, EC 1.14.15.40). Catalysed by 3-phenylpropionate/trans-cinnamate dioxygenase ferredoxin reductase component: I6G47_12395; ferredoxin, 2Fe-2S: fdx (I6G47_04160).
2-Hydroxymuconate <=> gamma-Oxalocrotonate (R03966, EC 5.3.2.6). Catalysed by 4-oxalocrotonate tautomerase: I6G47_21350.
2-Maleylacetate => 3-Oxoadipate. 3-Oxoadipate + NAD+ <=> 2-Maleylacetate + NADH + H+ (R02988, EC 1.3.1.32). Catalysed by maleylacetate reductase: I6G47_32010, I6G47_32135, I6G47_33665.
3-Oxoadipate => 3-Oxoadipyl-CoA. Succinyl-CoA + 3-Oxoadipate <=> Succinate + 3-Oxoadipyl-CoA (R02990, EC 2.8.3.6). Catalysed by 3-oxoadipate CoA-transferase, alpha subunit: I6G47_27955; 3-oxoadipate CoA-transferase, beta subunit: I6G47_27950.
3-Oxoadipyl-CoA => Succinyl-CoA + Acetyl-CoA. Succinyl-CoA + Acetyl-CoA <=> CoA + 3-Oxoadipyl-CoA (R00829, EC 2.3.1.16, 2.3.1.174). Catalysed by acetyl-CoA acyltransferase: I6G47_00065, I6G47_07055, I6G47_13260, I6G47_17580, I6G47_17840, I6G47_21190; 3-oxoadipyl-CoA thiolase: pcaF (I6G47_27945).
2-Maleylacetate => 3-Oxoadipate. 3-Oxoadipate + NADP+ <=> 2-Maleylacetate + NADPH + H+ (R02989, EC 1.3.1.32). Catalysed by maleylacetate reductase: I6G47_32010, I6G47_32135, I6G47_33665.
3,4-Dihydroxybenzoate => 3-Carboxy-cis,cis-muconate. 3,4-Dihydroxybenzoate + Oxygen <=> 3-Carboxy-cis,cis-muconate (R01631, EC 1.13.11.3). Catalysed by protocatechuate 3,4-dioxygenase, beta subunit: pcaG (I6G47_32025), I6G47_32155.
3-Carboxy-cis,cis-muconate => 2-Carboxy-2,5-dihydro-5-oxofuran-2-acetate. 2-Carboxy-2,5-dihydro-5-oxofuran-2-acetate <=> 3-Carboxy-cis,cis-muconate (R03307, EC 5.5.1.2). Catalysed by 3-carboxy-cis,cis-muconate cycloisomerase: pcaB (I6G47_17465), I6G47_20085, I6G47_32020, I6G47_32145, I6G47_33680.
2-Carboxy-2,5-dihydro-5-oxofuran-2-acetate <=> 2-Oxo-2,3-dihydrofuran-5-acetate. 2-Carboxy-2,5-dihydro-5-oxofuran-2-acetate <=> 2-Oxo-2,3-dihydrofuran-5-acetate + CO2 (R03470, EC 4.1.1.44). Catalysed by 4-carboxymuconolactone decarboxylase: I6G47_11360, I6G47_20090.
3,4-Dihydroxybenzoate => 4-Carboxy-2-hydroxymuconate semialdehyde. 3,4-Dihydroxybenzoate + Oxygen <=> 4-Carboxy-2-hydroxymuconate semialdehyde (R01632, EC 1.13.11.8). Catalysed by protocatechuate 4,5-dioxygenase, alpha chain: ligA (I6G47_02130), ligA (I6G47_05175), I6G47_20060; protocatechuate 4,5-dioxygenase, beta chain: I6G47_02135, I6G47_05180, I6G47_20065.
Parapyruvate => Pyruvate. Parapyruvate <=> 2 Pyruvate (R00008, EC 4.1.3.17). Catalysed by 4-hydroxy-4-methyl-2-oxoglutarate aldolase: ligK (I6G47_02120), I6G47_02980.
4-Hydroxybenzoate <=> 3,4-Dihydroxybenzoate. 4-Hydroxybenzoate + Oxygen + NADPH + H+ <=> 3,4-Dihydroxybenzoate + NADP+ + H2O (R01298, EC 1.14.13.2). Catalysed by p-hydroxybenzoate 3-monooxygenase: pobA (I6G47_02490).
4-Hydroxybenzoyl-CoA => 4-Hydroxybenzoate. 4-Hydroxybenzoyl-CoA + H2O <=> 4-Hydroxybenzoate + CoA (R01301, EC 3.1.2.23). Catalysed by 4-hydroxybenzoyl-CoA thioesterase: I6G47_02030.
Benzoyl-CoA => 2,3-Epoxy-2,3-dihydrobenzoyl-CoA. Benzoyl-CoA + NADPH + H+ + Oxygen <=> 2,3-Epoxy-2,3-dihydrobenzoyl-CoA + NADP+ + H2O (R09555, EC 1.14.13.208). Catalysed by benzoyl-CoA 2,3-epoxidase subunit A: boxA (I6G47_22040); benzoyl-CoA 2,3-epoxidase subunit B: boxB (I6G47_22045).
2,3-Epoxy-2,3-dihydrobenzoyl-CoA => 3,4-Didehydroadipyl-CoA semialdehyde. 2,3-Epoxy-2,3-dihydrobenzoyl-CoA + 2 H2O <=> 3,4-Didehydroadipyl-CoA semialdehyde + Formate (R09556, EC 4.1.2.44). Catalysed by benzoyl-CoA-dihydrodiol lyase: I6G47_22050.
Pimeloyl-CoA => 6-Carboxyhex-2-enoyl-CoA. Pimeloyl-CoA + NAD+ <=> 6-Carboxyhex-2-enoyl-CoA + NADH + H+ (R05311, EC 1.3.1.62). Catalysed by pimeloyl-CoA dehydrogenase large subunit: I6G47_17575; pimeloyl-CoA dehydrogenase small subunit: I6G47_17570.
3-Hydroxypimeloyl-CoA => 3-Oxopimeloyl-CoA. 3-Hydroxypimeloyl-CoA + NAD+ <=> 3-Oxopimeloyl-CoA + NADH + H+ (R05305, EC 1.1.1.35). Catalysed by 3-hydroxyacyl-CoA dehydrogenase: I6G47_07060, I6G47_17585, I6G47_17845.
3-Oxopimeloyl-CoA => Glutaryl-CoA. 3-Oxopimeloyl-CoA + CoA <=> Glutaryl-CoA + Acetyl-CoA (R05586, EC 2.3.1.16). Catalysed by acetyl-CoA acyltransferase: I6G47_00065, I6G47_07055, I6G47_13260, I6G47_17580, I6G47_17840, I6G47_21190.
Glutaryl-CoA => Crotonoyl-CoA. Glutaryl-CoA + Electron-transferring flavoprotein <=> Crotonoyl-CoA + Reduced electron-transferring flavoprotein + CO2 (R02488, EC 1.3.8.6). Catalysed by glutaryl-CoA dehydrogenase: I6G47_13505.
Crotonoyl-CoA => (S)-3-Hydroxybutanoyl-CoA. (S)-3-Hydroxybutanoyl-CoA <=> Crotonoyl-CoA + H2O (R03026, EC 4.2.1.17). Catalysed by enoyl-CoA hydratase: I6G47_16995.
(S)-3-Hydroxybutanoyl-CoA => Acetoacetyl-CoA. (S)-3-Hydroxybutanoyl-CoA + NADP+ <=> Acetoacetyl-CoA + NADPH + H+ (R01976, EC 1.1.1.157). Catalysed by 3-hydroxybutyryl-CoA dehydrogenase: I6G47_07260, I6G47_18550, I6G47_25765.
Acetoacetyl-CoA => Acetyl-CoA. 2 Acetyl-CoA <=> CoA + Acetoacetyl-CoA (R00238, EC 2.3.1.16, 2.3.1.9). Catalysed by acetyl-CoA C-acetyltransferase: I6G47_00065, I6G47_07055, I6G47_17580, I6G47_01435, I6G47_06075, I6G47_10175, I6G47_21835, I6G47_22680, I6G47_25660; acetyl-CoA acyltransferase: I6G47_00065, I6G47_07055, I6G47_13260, I6G47_17580, I6G47_17840, I6G47_21190.
Glutaconyl-1-CoA => Crotonoyl-CoA. Glutaconyl-1-CoA <=> Crotonoyl-CoA + CO2 (R03028, EC 1.3.8.6, 7.2.4.5). Catalysed by glutaconyl-CoA/methylmalonyl-CoA decarboxylase subunit gamma: I6G47_19155.
Benzoate => Benzoyl-CoA. ATP + Benzoate + CoA <=> AMP + Diphosphate + Benzoyl-CoA (R01422, EC 6.2.1.25). Catalysed by benzoate-CoA ligase: I6G47_22060.
3-Hydroxybenzoate => 2,5-Dihydroxybenzoate. 3-Hydroxybenzoate + Oxygen + NADH + H+ <=> 2,5-Dihydroxybenzoate + NAD+ + H2O (R02589, EC 1.14.13.24). Catalysed by 3-hydroxybenzoate 6-monooxygenase: I6G47_05610.
2-Hydroxy-2-hydropyrone-4,6-dicarboxylate => 2-Pyrone-4,6-dicarboxylate. 2-Hydroxy-2-hydropyrone-4,6-dicarboxylate + NAD+ <=> 2-Pyrone-4,6-dicarboxylate + NADH + H+ (R04278, EC 1.1.1.312). Catalysed by 2-hydroxy-4-carboxymuconate semialdehyde hemiacetal dehydrogenase: I6G47_02140.
2-Pyrone-4,6-dicarboxylate => (1E)-4-Oxobut-1-ene-1,2,4-tricarboxylate. 2-Pyrone-4,6-dicarboxylate + H2O <=> (1E)-4-Oxobut-1-ene-1,2,4-tricarboxylate (R04277, EC 3.1.1.57). Catalysed by 2-pyrone-4,6-dicarboxylate lactonase: I6G47_02125, I6G47_02305, I6G47_32015, I6G47_32140, I6G47_33670.
(1E)-4-Oxobut-1-ene-1,2,4-tricarboxylate => 4-Carboxy-4-hydroxy-2-oxoadipate. 4-Carboxy-4-hydroxy-2-oxoadipate <=> (1E)-4-Oxobut-1-ene-1,2,4-tricarboxylate + H2O (R04478, EC 4.2.1.83). Catalysed by 4-oxalmesaconate hydratase: I6G47_02115; 4-oxalomesaconate hydratase: I6G47_26125.
4-Carboxy-4-hydroxy-2-oxoadipate <=> Oxaloacetate + Pyruvate (R00350, EC 4.1.3.17). Catalysed by 4-hydroxy-4-methyl-2-oxoglutarate aldolase: ligK, I6G47_02980.
(1E)-4-Oxobut-1-ene-1,2,4-tricarboxylate <=> (1E,3E)-4-Hydroxybuta-1,3-diene-1,2,4-tricarboxylate (R07839, EC 5.3.2.8). Catalysed by 4-oxalomesaconate tautomerase: I6G47_02105.
2-Hydroxy-2-hydropyrone-4,6-dicarboxylate => 2-Pyrone-4,6-dicarboxylate. 2-Hydroxy-2-hydropyrone-4,6-dicarboxylate + NADP+ <=> 2-Pyrone-4,6-dicarboxylate + NADPH + H+ (R04279, EC 1.1.1.312). Catalysed by 2-hydroxy-4-carboxymuconate semialdehyde hemiacetal dehydrogenase: I6G47_02140.

This pathway is Benzoate degradation - Delftia lacustris.
KEGG pathway dla00362
Class: Metabolism > Xenobiotics biodegradation and metabolism

## Modules complete in this genome
Catechol ortho-cleavage, catechol => 3-oxoadipate (M00568)
